Protein homeostasis > autophagy > phagophore expansion > ATG8-binding cargo receptor activities
Cucumis sativus, MapMan bin assignment (MapMan store resource 536)

Identifier: 19.3.3.1
Parent bin: Protein homeostasis > autophagy > phagophore expansion
Child terms with annotated genes: Protein homeostasis > autophagy > phagophore expansion > ATG8-binding cargo receptor activities > cargo receptor protein (ATI1/2) (1); Protein homeostasis > autophagy > phagophore expansion > ATG8-binding cargo receptor activities > cargo receptor protein (NBR1) (1); Protein homeostasis > autophagy > phagophore expansion > ATG8-binding cargo receptor activities > cargo receptor protein (ATI3) (3); Protein homeostasis > autophagy > phagophore expansion > ATG8-binding cargo receptor activities > cargo receptor protein (PUX7/8/9/13) (3); Protein homeostasis > autophagy > phagophore expansion > ATG8-binding cargo receptor activities > reticulophagy cargo receptor (C53) (1)

Protein homeostasis > autophagy > phagophore expansion > ATG8-binding cargo receptor activities > cargo receptor protein (ATI1/2) (1):
- csav3_3g008850

Protein homeostasis > autophagy > phagophore expansion > ATG8-binding cargo receptor activities > cargo receptor protein (NBR1) (1):
- csav3_1g008830

Protein homeostasis > autophagy > phagophore expansion > ATG8-binding cargo receptor activities > cargo receptor protein (ATI3) (3):
csav3_4g008330, csav3_4g033230, csav3_6g018840

Protein homeostasis > autophagy > phagophore expansion > ATG8-binding cargo receptor activities > cargo receptor protein (PUX7/8/9/13) (3):
- csav3_5g012900
- csav3_3g003750
- csav3_3g009230

Protein homeostasis > autophagy > phagophore expansion > ATG8-binding cargo receptor activities > reticulophagy cargo receptor (C53) (1):
- csav3_4g030430
